Methionine biosynthesis in Campylobacter jejuni sub jejuni NCTC 11168 ATCC 700819

Genome GCF_000009085.1 (Campylobacterota); 5 of 10 orthologous groups present.

- ThrA, Homoserine dehydrogenase (COG0460; EC 1.1.1.3): Cj0149c (YP_002343609.1, 415 aa)
  (1) L-homoserine + NAD(+) = L-aspartate 4-semialdehyde + NADH + H(+). (2) L-homoserine + NADP(+) = L-aspartate 4-semialdehyde + NADPH + H(+)
- MetA, Homoserine O-succinyltransferase (COG1897; EC 2.3.1.46): Cj1726c (YP_002345092.1, 293 aa)
  L-homoserine + succinyl-CoA = O-succinyl-L-homoserine + CoA
- MET17, O-acetylhomoserine sulfhydrylase (COG2873; EC 2.5.1.49): Cj1727c (YP_002345093.1, 423 aa)
  O-acetyl-L-homoserine + methanethiol = L-methionine + acetate + H(+)
- MetE, Methionine synthase II (cobalamin-independent) (COG0620; EC 2.1.1.14): Cj1201 (YP_002344592.1, 754 aa)
  5-methyltetrahydropteroyltri-L-glutamate + L-homocysteine = tetrahydropteroyltri-L-glutamate + L-methionine
- MetK, S-adenosylmethionine synthetase (COG0192; EC 2.5.1.6): Cj1096c (YP_002344489.1, 398 aa)
  L-methionine + ATP + H2O = S-adenosyl-L-methionine + phosphate + diphosphate
Not found in this genome: MetC (COG0626), MET2 (COG2021), MetH1 (COG0646), MetH2 (COG1410), MetK2 (COG1812)
